Pathway: Methane metabolism - Kushneria marisflavi
KEGG pathway kma00680
Organism: Kushneria marisflavi (Prokaryotes > Bacteria > other Gammaproteobacteria > Kushneria)
The steps and any description are KEGG's general ones. This genome's genes are matched to them by orthology.
Class: Metabolism > Energy metabolism

Serine biosynthesis, glycerate-3P => serine (module M00020, complete in this genome):
1) 3-Phospho-D-glycerate => 3-Phosphonooxypyruvate. 3-Phospho-D-glycerate + NAD+ <=> 3-Phosphonooxypyruvate + NADH + H+ (R01513, EC 1.1.1.95). Catalysed by D-3-phosphoglycerate dehydrogenase / 2-oxoglutarate reductase: B9H00_07840, B9H00_01415, B9H00_06110.
2) 3-Phosphonooxypyruvate => O-Phospho-L-serine. O-Phospho-L-serine + 2-Oxoglutarate <=> 3-Phosphonooxypyruvate + L-Glutamate (R04173, EC 2.6.1.52). Catalysed by phosphoserine aminotransferase: B9H00_15580.
3) O-Phospho-L-serine => L-Serine. O-Phospho-L-serine + H2O <=> L-Serine + Orthophosphate (R00582, EC 3.1.3.3). Catalysed by phosphoserine phosphatase: B9H00_14035.

Formaldehyde assimilation, serine pathway (module M00346, partly present):
1) Glycine => L-Serine. 5,10-Methylenetetrahydrofolate + Glycine + H2O <=> Tetrahydrofolate + L-Serine (R00945, EC 2.1.2.1). Catalysed by glycine hydroxymethyltransferase: glyA (B9H00_06820), glyA (B9H00_08925), glyA (B9H00_13485).
2) L-Serine => Hydroxypyruvate. L-Serine + Glyoxylate <=> Hydroxypyruvate + Glycine (R00588, EC 2.6.1.45). Catalysed by alanine-glyoxylate transaminase / serine-glyoxylate transaminase / serine-pyruvate transaminase: B9H00_11935.
3) Hydroxypyruvate => D-Glycerate. D-Glycerate + NAD+ <=> Hydroxypyruvate + NADH + H+ (R01388, EC 1.1.1.29). Catalysed by glycerate dehydrogenase: B9H00_00105.
4) D-Glycerate => 2-Phospho-D-glycerate. Reaction R08572. No gene is listed for this step.
5) 2-Phospho-D-glycerate <=> Phosphoenolpyruvate. 2-Phospho-D-glycerate <=> Phosphoenolpyruvate + H2O (R00658, EC 4.2.1.11). Catalysed by enolase 1/2/3: B9H00_03875.
6) Phosphoenolpyruvate => Oxaloacetate. Orthophosphate + Oxaloacetate <=> H2O + Phosphoenolpyruvate + CO2 (R00345, EC 4.1.1.31). Catalysed by phosphoenolpyruvate carboxylase: B9H00_00785.
7) Oxaloacetate => (S)-Malate. Reaction R00342. No gene is listed for this step.
8) (S)-Malate => L-Malyl-CoA. Reaction R01256. No gene is listed for this step.
9) L-Malyl-CoA => Glyoxylate. Reaction R00473. No gene is listed for this step.
10) Glyoxylate => Glycine. Reaction R00588 (B9H00_11935), as in step 2 of module M00346.

Further reactions:
Acetate <=> Acetyl-CoA. ATP + Acetate + CoA <=> AMP + Diphosphate + Acetyl-CoA (R00235, EC 6.2.1.1). Catalysed by acetyl-CoA synthetase: B9H00_03235.
Glycerone phosphate <=> D-Fructose 1,6-bisphosphate. D-Fructose 1,6-bisphosphate <=> Glycerone phosphate + D-Glyceraldehyde 3-phosphate (R01068, EC 4.1.2.13). Catalysed by fructose-bisphosphate aldolase, class I: B9H00_10750.
D-Fructose 6-phosphate => D-Fructose 1,6-bisphosphate. ATP + D-Fructose 6-phosphate <=> ADP + D-Fructose 1,6-bisphosphate (R00756, EC 2.7.1.11). Catalysed by ATP-dependent phosphofructokinase / diphosphate-dependent phosphofructokinase: B9H00_01310.
L-Serine => 5,10-Methylenetetrahydromethanopterin. L-Serine + 5,6,7,8-Tetrahydromethanopterin <=> 5,10-Methylenetetrahydromethanopterin + Glycine + H2O (R09099, EC 2.1.2.1). Catalysed by glycine hydroxymethyltransferase: glyA.
2-Phospho-D-glycerate <=> 3-Phospho-D-glycerate (R01518, EC 5.4.2.12). Catalysed by 2,3-bisphosphoglycerate-independent phosphoglycerate mutase: B9H00_07980.
Formate => CO2. Formate + NAD+ <=> H+ + CO2 + NADH (R00519, EC 1.17.1.9). Catalysed by formate dehydrogenase major subunit: B9H00_10850, B9H00_11145; formate dehydrogenase iron-sulfur subunit: B9H00_10855, B9H00_11150; formate dehydrogenase subunit delta: B9H00_11140; formate dehydrogenase subunit gamma: B9H00_10860, B9H00_11155.
Pyruvate => Phosphoenolpyruvate. ATP + Pyruvate + H2O <=> AMP + Phosphoenolpyruvate + Orthophosphate (R00199, EC 2.7.9.2). Catalysed by pyruvate, water dikinase: B9H00_09940.
Formaldehyde => Formate. Formaldehyde + NAD+ + H2O <=> Formate + NADH + H+ (R00604, EC 1.2.1.46). Catalysed by glutathione-independent formaldehyde dehydrogenase: B9H00_06825.
S-(Hydroxymethyl)glutathione => S-Formylglutathione. S-(Hydroxymethyl)glutathione + NAD+ <=> S-Formylglutathione + NADH + H+ (R06983, EC 1.1.1.284). Catalysed by S-(hydroxymethyl)glutathione dehydrogenase / alcohol dehydrogenase: B9H00_07705, B9H00_13805.
S-Formylglutathione => Formate. S-Formylglutathione + H2O <=> Formate + Glutathione (R00527, EC 3.1.2.12). Catalysed by S-formylglutathione hydrolase: B9H00_02785.

Modules complete in this genome:
Serine biosynthesis, glycerate-3P => serine (M00020)
